Zeatin biosynthesis in Ochrobactrum anthropi CTS 325
Subsystem of AGORA2 Ochrobactrum anthropi CTS 325, a genome-scale metabolic model of Ochrobactrum anthropi CTS 325, version 2.01. It holds 3 reactions and 3 genes.
Reactions are grouped by the subsystem they have in other AGORA2 strains.

- ATP + Dimethylallyl diphosphate + H+ <=> Isopentenyladenosine-5-triphosphate + Diphosphate in the cytoplasm. 2-Isopentenyl-diphosphate:ATP delta2-isopentenyltransferase, encoded by Q7K_RS0113590 or folP.
- O-Acetyl-L-serine + trans-Zeatin <=> Acetate + H+ + Lupinate in the cytoplasm. O-Acetyl-L-serine acetate-lyase (adding N6-substituted adenine), encoded by IR196_RS15765.
- ADP + Dimethylallyl diphosphate + H+ <=> Isopnetenyladenosine-5-diphosphate + Diphosphate in the cytoplasm. 2-Isopentenyl-diphosphate:ADP delta2-isopentenyltransferase, encoded by folP or Q7K_RS0113590.

Genes: Q7K_RS0113590, folP, IR196_RS15765